A KEGG organism pathway
Organism: Desulfoglaeba alkanexedens (Prokaryotes > Bacteria > Thermodesulfobacteriota > Desulfoglaeba)
The steps and any description are KEGG's general ones. This genome's genes are matched to them by orthology.

[Reaction sequence 1]
Step 1: IMP => Xanthosine 5'-phosphate. IMP + NAD+ + H2O <=> Xanthosine 5'-phosphate + NADH + H+ (R01130, EC 1.1.1.205). Catalysed by IMP dehydrogenase: guaB (FDQ92_08265).
Step 2: Xanthosine 5'-phosphate => GMP. ATP + Xanthosine 5'-phosphate + Ammonia <=> AMP + Diphosphate + GMP (R01230, EC 6.3.5.2). Catalysed by GMP synthase (glutamine-hydrolysing): FDQ92_07185, guaA (FDQ92_08260). Alternatively: ATP + Xanthosine 5'-phosphate + L-Glutamine + H2O <=> AMP + Diphosphate + GMP + L-Glutamate (R01231, EC 6.3.5.2). Catalysed by GMP synthase (glutamine-hydrolysing): FDQ92_07185, guaA.
Step 3: GMP <=> GDP. ATP + GMP <=> ADP + GDP (R00332, EC 2.7.4.8). Catalysed by guanylate kinase: FDQ92_01995.
Step 4: GDP <=> GTP. ATP + GDP <=> ADP + GTP (R00330, EC 2.7.4.6). Catalysed by nucleoside-diphosphate kinase: FDQ92_11925.

[Reaction sequence 2]
Step 1: IMP => N6-(1,2-Dicarboxyethyl)-AMP. GTP + IMP + L-Aspartate <=> GDP + Orthophosphate + N6-(1,2-Dicarboxyethyl)-AMP (R01135, EC 6.3.4.4). Catalysed by adenylosuccinate synthase: FDQ92_05940.
Step 2: N6-(1,2-Dicarboxyethyl)-AMP => AMP. N6-(1,2-Dicarboxyethyl)-AMP <=> Fumarate + AMP (R01083, EC 4.3.2.2). Catalysed by adenylosuccinate lyase: FDQ92_09610.
Step 3: AMP <=> ADP. ATP + AMP <=> 2 ADP (R00127, EC 2.7.4.3). Catalysed by adenylate kinase: FDQ92_01765.
Step 4: ADP <=> ATP. ATP + NDP <=> ADP + Nucleoside triphosphate (R00331, EC 2.7.4.6). Catalysed by nucleoside-diphosphate kinase: FDQ92_11925.

[Reaction sequence 3 (genes listed for only part of it)]
Step 1: 5-Phospho-alpha-D-ribose 1-diphosphate + L-Glutamine => 5-Phosphoribosylamine. 5-Phosphoribosylamine + Diphosphate + L-Glutamate <=> L-Glutamine + 5-Phospho-alpha-D-ribose 1-diphosphate + H2O (R01072, EC 2.4.2.14). Catalysed by amidophosphoribosyltransferase: FDQ92_04100.
Step 2: 5-Phosphoribosylamine => 5'-Phosphoribosylglycinamide. ATP + 5-Phosphoribosylamine + Glycine <=> ADP + Orthophosphate + 5'-Phosphoribosylglycinamide (R04144, EC 6.3.4.13). Catalysed by phosphoribosylamine---glycine ligase: purD (FDQ92_07560).
Step 3: 5'-Phosphoribosylglycinamide => 5'-Phosphoribosyl-N-formylglycinamide. 10-Formyltetrahydrofolate + 5'-Phosphoribosylglycinamide <=> Tetrahydrofolate + 5'-Phosphoribosyl-N-formylglycinamide (R04325, EC 2.1.2.2). Catalysed by phosphoribosylglycinamide formyltransferase 1: purN (FDQ92_14470).
Step 4: 5'-Phosphoribosyl-N-formylglycinamide => 2-(Formamido)-N1-(5'-phosphoribosyl)acetamidine. ATP + 5'-Phosphoribosyl-N-formylglycinamide + L-Glutamine + H2O <=> ADP + Orthophosphate + 2-(Formamido)-N1-(5'-phosphoribosyl)acetamidine + L-Glutamate (R04463, EC 6.3.5.3). Catalysed by phosphoribosylformylglycinamidine synthase subunit PurQ / glutaminase: FDQ92_14465; phosphoribosylformylglycinamidine synthase subunit PurSL: FDQ92_14460.
Step 5: 2-(Formamido)-N1-(5'-phosphoribosyl)acetamidine => Aminoimidazole ribotide. ATP + 2-(Formamido)-N1-(5'-phosphoribosyl)acetamidine <=> ADP + Orthophosphate + Aminoimidazole ribotide (R04208, EC 6.3.3.1). Catalysed by phosphoribosylformylglycinamidine cyclo-ligase: FDQ92_10740.
Step 6: Aminoimidazole ribotide => 5-Carboxyamino-1-(5-phospho-D-ribosyl)imidazole. Reaction R07404. No gene is listed for this step.
Step 7: 5-Carboxyamino-1-(5-phospho-D-ribosyl)imidazole <=> 1-(5-Phospho-D-ribosyl)-5-amino-4-imidazolecarboxylate (R07405, EC 5.4.99.18). Catalysed by 5-(carboxyamino)imidazole ribonucleotide mutase: purE (FDQ92_07565).
Step 8: 1-(5-Phospho-D-ribosyl)-5-amino-4-imidazolecarboxylate <=> 1-(5'-Phosphoribosyl)-5-amino-4-(N-succinocarboxamide)-imidazole. ATP + 1-(5-Phospho-D-ribosyl)-5-amino-4-imidazolecarboxylate + L-Aspartate <=> ADP + Orthophosphate + 1-(5'-Phosphoribosyl)-5-amino-4-(N-succinocarboxamide)-imidazole (R04591, EC 6.3.2.6). Catalysed by phosphoribosylaminoimidazole-succinocarboxamide synthase: FDQ92_10035.
Step 9: 1-(5'-Phosphoribosyl)-5-amino-4-(N-succinocarboxamide)-imidazole <=> 1-(5'-Phosphoribosyl)-5-amino-4-imidazolecarboxamide. 1-(5'-Phosphoribosyl)-5-amino-4-(N-succinocarboxamide)-imidazole <=> Fumarate + 1-(5'-Phosphoribosyl)-5-amino-4-imidazolecarboxamide (R04559, EC 4.3.2.2). Catalysed by adenylosuccinate lyase: FDQ92_09610.
Step 10: 1-(5'-Phosphoribosyl)-5-amino-4-imidazolecarboxamide => 1-(5'-Phosphoribosyl)-5-formamido-4-imidazolecarboxamide. 10-Formyltetrahydrofolate + 1-(5'-Phosphoribosyl)-5-amino-4-imidazolecarboxamide <=> Tetrahydrofolate + 1-(5'-Phosphoribosyl)-5-formamido-4-imidazolecarboxamide (R04560, EC 2.1.2.3). Catalysed by phosphoribosylaminoimidazolecarboxamide formyltransferase / IMP cyclohydrolase: FDQ92_08500.
Step 11: 1-(5'-Phosphoribosyl)-5-formamido-4-imidazolecarboxamide <=> IMP. IMP + H2O <=> 1-(5'-Phosphoribosyl)-5-formamido-4-imidazolecarboxamide (R01127, EC 3.5.4.10). Catalysed by phosphoribosylaminoimidazolecarboxamide formyltransferase / IMP cyclohydrolase: FDQ92_08500.

[Reaction sequence 4]
Step 1: ADP => dADP. dADP + Thioredoxin disulfide + H2O <=> Thioredoxin + ADP (R02017, EC 1.17.4.1). Catalysed by ribonucleoside-diphosphate reductase alpha chain: FDQ92_02020.
Step 2: dADP <=> dATP. ATP + dADP <=> ADP + dATP (R01137, EC 2.7.4.6). Catalysed by nucleoside-diphosphate kinase: FDQ92_11925.
Step 3: New starting compound: GDP => dGDP. dGDP + Thioredoxin disulfide + H2O <=> GDP + Thioredoxin (R02019, EC 1.17.4.1). Catalysed by ribonucleoside-diphosphate reductase alpha chain: FDQ92_02020.
Step 4: dGDP <=> dGTP. ATP + dGDP <=> ADP + dGTP (R01857, EC 2.7.4.6). Catalysed by nucleoside-diphosphate kinase: FDQ92_11925.
Step 5: New starting compound: CDP => dCDP. dCDP + Thioredoxin disulfide + H2O <=> Thioredoxin + CDP (R02024, EC 1.17.4.1). Catalysed by ribonucleoside-diphosphate reductase alpha chain: FDQ92_02020.
Step 6: dCDP => dCTP. ATP + dCDP <=> ADP + dCTP (R02326, EC 2.7.4.6). Catalysed by nucleoside-diphosphate kinase: FDQ92_11925.
Step 7: New starting compound: UDP => dUDP. dUDP + Thioredoxin disulfide + H2O <=> Thioredoxin + UDP (R02018, EC 1.17.4.1). Catalysed by ribonucleoside-diphosphate reductase alpha chain: FDQ92_02020.
Step 8: dUDP => dUTP. ATP + dUDP <=> ADP + dUTP (R02331, EC 2.7.4.6). Catalysed by nucleoside-diphosphate kinase: FDQ92_11925.

[Reaction sequence 5 (genes listed for only part of it)]
Step 1: AMP => IMP. Reaction R00181. No gene is listed for this step.
Step 2: IMP => Inosine. IMP + H2O <=> Inosine + Orthophosphate (R01126, EC 3.1.3.5). Catalysed by 5'/3'-nucleotidase: surE (FDQ92_14920); 5'-nucleotidase / UDP-sugar diphosphatase: FDQ92_12305.
Step 3: From the substrate of step 1: AMP => Adenosine. AMP + H2O <=> Adenosine + Orthophosphate (R00183, EC 3.1.3.5). Catalysed by 5'/3'-nucleotidase: surE; 5'-nucleotidase / UDP-sugar diphosphatase: FDQ92_12305.
Step 4: Adenosine => Inosine. Adenosine + H2O <=> Inosine + Ammonia (R01560, EC 3.5.4.4). Catalysed by purine-nucleoside/S-methyl-5'-thioadenosine phosphorylase / adenosine deaminase: pgeF (FDQ92_09875).
Step 5: Inosine <=> Hypoxanthine. Inosine + Orthophosphate <=> Hypoxanthine + alpha-D-Ribose 1-phosphate (R01863, EC 2.4.2.1). Catalysed by purine-nucleoside phosphorylase: FDQ92_00070, FDQ92_15005; purine-nucleoside/S-methyl-5'-thioadenosine phosphorylase / adenosine deaminase: pgeF.
Step 6: Hypoxanthine => Xanthine. Reaction R01768 or R01769. No gene is listed for this step.
Step 7: Xanthine => Urate. Reaction R02103 or R02107. No gene is listed for this step.

[Reaction sequence 6 (genes listed for only part of it)]
Step 1: GMP => Guanosine. GMP + H2O <=> Guanosine + Orthophosphate (R01227, EC 3.1.3.5). Catalysed by 5'/3'-nucleotidase: surE; 5'-nucleotidase / UDP-sugar diphosphatase: FDQ92_12305.
Step 2: Guanosine <=> Guanine. Guanosine + Orthophosphate <=> Guanine + alpha-D-Ribose 1-phosphate (R02147, EC 2.4.2.1). Catalysed by purine-nucleoside phosphorylase: FDQ92_00070, FDQ92_15005; purine-nucleoside/S-methyl-5'-thioadenosine phosphorylase / adenosine deaminase: pgeF.
Step 3: Guanine => Xanthine. Reaction R01676. No gene is listed for this step.
Step 4: Xanthine => Urate. Reaction R02103 or R02107. No gene is listed for this step.

[Further reactions]
- D-Ribose 5-phosphate => 5-Phospho-alpha-D-ribose 1-diphosphate. ATP + D-Ribose 5-phosphate <=> AMP + 5-Phospho-alpha-D-ribose 1-diphosphate (R01049, EC 2.7.6.1). Catalysed by ribose-phosphate pyrophosphokinase: FDQ92_05425, FDQ92_03035.
- Adenine => Hypoxanthine. Adenine + H2O <=> Hypoxanthine + Ammonia (R01244, EC 3.5.4.2). Catalysed by adenine deaminase: ade (FDQ92_14380).
- Hypoxanthine => IMP. IMP + Diphosphate <=> Hypoxanthine + 5-Phospho-alpha-D-ribose 1-diphosphate (R01132, EC 2.4.2.8). Catalysed by hypoxanthine phosphoribosyltransferase: hpt (FDQ92_07040).
- Adenine <=> Deoxyadenosine. Deoxyadenosine + Orthophosphate <=> Adenine + 2-Deoxy-D-ribose 1-phosphate (R02557, EC 2.4.2.1). Catalysed by purine-nucleoside phosphorylase: FDQ92_00070, FDQ92_15005.
- dAMP <=> dADP. ATP + dAMP <=> ADP + dADP (R01547, EC 2.7.4.3). Catalysed by adenylate kinase: FDQ92_01765.
- dAMP <=> Deoxyadenosine. dAMP + H2O <=> Deoxyadenosine + Orthophosphate (R02088, EC 3.1.3.5). Catalysed by 5'/3'-nucleotidase: surE; 5'-nucleotidase / UDP-sugar diphosphatase: FDQ92_12305.
- Deoxyinosine <=> Hypoxanthine. Deoxyinosine + Orthophosphate <=> Hypoxanthine + 2-Deoxy-D-ribose 1-phosphate (R02748, EC 2.4.2.1). Catalysed by purine-nucleoside phosphorylase: FDQ92_00070, FDQ92_15005.
- Adenosine <=> AMP. ATP + Adenosine <=> ADP + AMP (R00185, EC 2.7.1.20). Catalysed by adenosine kinase: FDQ92_11455.
- Adenosine <=> Adenine. Adenosine + Orthophosphate <=> Adenine + alpha-D-Ribose 1-phosphate (R01561, EC 2.4.2.1). Catalysed by purine-nucleoside phosphorylase: FDQ92_00070, FDQ92_15005; purine-nucleoside/S-methyl-5'-thioadenosine phosphorylase / adenosine deaminase: pgeF.
- Xanthine => Xanthosine 5'-phosphate. Xanthosine 5'-phosphate + Diphosphate <=> Xanthine + 5-Phospho-alpha-D-ribose 1-diphosphate (R02142, EC 2.4.2.8). Catalysed by hypoxanthine phosphoribosyltransferase: hpt.
- Xanthosine 5'-phosphate => Xanthosine. Xanthosine 5'-phosphate + H2O <=> Xanthosine + Orthophosphate (R02719, EC 3.1.3.5). Catalysed by 5'/3'-nucleotidase: surE; 5'-nucleotidase / UDP-sugar diphosphatase: FDQ92_12305.
- Xanthosine <=> Xanthine. Xanthosine + Orthophosphate <=> Xanthine + alpha-D-Ribose 1-phosphate (R02297, EC 2.4.2.1). Catalysed by purine-nucleoside phosphorylase: FDQ92_00070, FDQ92_15005.
- Urea => HCO3- + Ammonia. Urea + 2 H2O <=> HCO3- + 2 Ammonia (R13420, EC 3.5.1.5). Catalysed by urease subunit alpha: ureC (FDQ92_07255).
- ADP => P1,P4-Bis(5'-adenosyl)tetraphosphate. ADP + ATP <=> Orthophosphate + P1,P4-Bis(5'-adenosyl)tetraphosphate (R00126, EC 2.7.7.53). Catalysed by ATP adenylyltransferase: FDQ92_08245.
- Guanine => GMP. GMP + Diphosphate <=> Guanine + 5-Phospho-alpha-D-ribose 1-diphosphate (R01229, EC 2.4.2.8). Catalysed by hypoxanthine phosphoribosyltransferase: hpt.
- dGTP => dGMP. dGTP + H2O <=> dGMP + Diphosphate (R01855, EC 3.6.1.-). Catalysed by XTP/dITP diphosphohydrolase: FDQ92_14715.
- dGMP <=> Deoxyguanosine. dGMP + H2O <=> Deoxyguanosine + Orthophosphate (R01968, EC 3.1.3.5). Catalysed by 5'/3'-nucleotidase: surE; 5'-nucleotidase / UDP-sugar diphosphatase: FDQ92_12305.
- dGMP <=> dGDP. ATP + dGMP <=> ADP + dGDP (R02090, EC 2.7.4.8). Catalysed by guanylate kinase: FDQ92_01995.
- N6-Succino-2-amino-2'-deoxyadenylate => dZMP. N6-Succino-2-amino-2'-deoxyadenylate <=> dZMP + Fumarate (R12851, EC 4.3.2.2). Catalysed by adenylosuccinate lyase: FDQ92_09610.
- dZMP => dZDP. dZMP + ATP <=> dZDP + ADP (R12852, EC 2.7.4.8). Catalysed by guanylate kinase: FDQ92_01995.
- dZDP => dZTP. dZDP + ATP <=> dZTP + ADP (R12853, EC 2.7.4.6). Catalysed by nucleoside-diphosphate kinase: FDQ92_11925.
- Deoxyguanosine <=> Guanine. Deoxyguanosine + Orthophosphate <=> Guanine + 2-Deoxy-D-ribose 1-phosphate (R01969, EC 2.4.2.1). Catalysed by purine-nucleoside phosphorylase: FDQ92_00070, FDQ92_15005.
- dGTP => Deoxyguanosine. dGTP + H2O <=> Deoxyguanosine + Triphosphate (R01856, EC 3.1.5.1). Catalysed by dGTPase: FDQ92_00100, FDQ92_15035.
- GTP => Guanosine 3'-diphosphate 5'-triphosphate. ATP + GTP <=> AMP + Guanosine 3'-diphosphate 5'-triphosphate (R00429, EC 2.7.6.5). Catalysed by GTP diphosphokinase / guanosine-3',5'-bis(diphosphate) 3'-diphosphatase: FDQ92_10510, FDQ92_02085.
- Guanosine 3'-diphosphate 5'-triphosphate <=> Guanosine 3',5'-bis(diphosphate). Guanosine 3'-diphosphate 5'-triphosphate + H2O <=> Guanosine 3',5'-bis(diphosphate) + Orthophosphate (R03409, EC 3.6.1.11, 3.6.1.40). Catalysed by exopolyphosphatase / guanosine-5'-triphosphate,3'-diphosphate pyrophosphatase: FDQ92_08270.
- Guanosine 3',5'-bis(diphosphate) <=> GDP. Guanosine 3',5'-bis(diphosphate) + H2O <=> GDP + Diphosphate (R00336, EC 3.1.7.2). Catalysed by GTP diphosphokinase / guanosine-3',5'-bis(diphosphate) 3'-diphosphatase: FDQ92_10510, FDQ92_02085.
- IDP <=> ITP. ATP + IDP <=> ADP + ITP (R00722, EC 2.7.4.6). Catalysed by nucleoside-diphosphate kinase: FDQ92_11925.
- ITP => IMP. ITP + H2O <=> IMP + Diphosphate (R00720, EC 3.6.1.66). Catalysed by XTP/dITP diphosphohydrolase: FDQ92_14715.
- ADP-ribose => D-Ribose 5-phosphate. ADP-ribose + H2O <=> AMP + D-Ribose 5-phosphate (R01054, EC 3.6.1.13, 3.6.1.-). Catalysed by ADP-ribose diphosphatase: FDQ92_01165, FDQ92_11860.
- alpha-D-Ribose 1-phosphate <=> D-Ribose 5-phosphate (R01057, EC 5.4.2.2). Catalysed by phosphoglucomutase: FDQ92_06690; phosphomannomutase / phosphoglucomutase: FDQ92_06505.
- XTP => Xanthosine 5'-phosphate. XTP + H2O <=> Xanthosine 5'-phosphate + Diphosphate (R02720, EC 3.6.1.66). Catalysed by XTP/dITP diphosphohydrolase: FDQ92_14715.
- dIDP <=> dITP. ATP + dIDP <=> ADP + dITP (R03530, EC 2.7.4.6). Catalysed by nucleoside-diphosphate kinase: FDQ92_11925.
- dITP => 2'-Deoxyinosine 5'-phosphate. dITP + H2O <=> 2'-Deoxyinosine 5'-phosphate + Diphosphate (R03531, EC 3.6.1.66). Catalysed by XTP/dITP diphosphohydrolase: FDQ92_14715.
- 3'-AMP => Adenosine. 3'-AMP + H2O <=> Adenosine + Orthophosphate (R01562, EC 3.1.3.6). Catalysed by 5'/3'-nucleotidase: surE.
- Guanosine 3'-phosphate => Guanosine. Guanosine 3'-phosphate + H2O <=> Guanosine + Orthophosphate (R02148, EC 3.1.3.6). Catalysed by 5'/3'-nucleotidase: surE.
- Sulfate => Adenylyl sulfate. ATP + Sulfate <=> Diphosphate + Adenylyl sulfate (R00529, EC 2.7.7.4). Catalysed by sulfate adenylyltransferase: sat (FDQ92_09405), FDQ92_07120.
- Adenylyl sulfate => P1,P4-Bis(5'-adenosyl)tetraphosphate. Adenylyl sulfate + ATP <=> Sulfate + P1,P4-Bis(5'-adenosyl)tetraphosphate (R01618, EC 2.7.7.53). Catalysed by ATP adenylyltransferase: FDQ92_08245.

The pathway described above: Purine metabolism - Desulfoglaeba alkanexedens
KEGG pathway dax00230
Class: Metabolism > Nucleotide metabolism

[Modules complete in this genome]
- Adenine ribonucleotide biosynthesis, IMP => ADP,ATP (M00049)
- Guanine ribonucleotide biosynthesis, IMP => GDP,GTP (M00050)
- PRPP biosynthesis, ribose-5P => PRPP (M00005)
